Organism: Homo sapiens
Modification: phosphorylation
Evidence: text mining, prediction, high-throughput screens or automatic expansion of pathway diagrams; not curated as such by hand; the effect may be indirect

Proteins and sites reported downstream:
STAT3: Tyr705 [Sparser; PMID 31885639]

Upstream protein: TSLP
Protein name: Thymic stromal lymphopoietin